10093 (GEMsforTrophicLevels): Ether lipid metabolism
Organism: Mus pahari
16 reactions and 48 genes.

reaction | equation | compartment | EC | gene rule | PMID
HMR_0703 | 2 H+ + 2 NADPH + palmitoyl-CoA -> CoA + hexadecanol + 2 NADP+ | peroxisome | 1.2.1.2 | Far1 [MGP_PahariEiJ_G0013554] or Far2 [MGP_PahariEiJ_G0022830] | 15220348
HMR_0706 | 1-palmitoyl-dihydroxyacetone-phosphate + hexadecanol -> GO3P + H+ + palmitate | peroxisome | 2.3.1.42 | Gnpat [MGP_PahariEiJ_G0023312] | 10215861, 10692424, 10415121
HMR_0705 | DHAP + palmitoyl-CoA -> 1-palmitoyl-dihydroxyacetone-phosphate + CoA | peroxisome | 2.3.1.42 | Gnpat [MGP_PahariEiJ_G0023312] | 10215861, 9536089, 11237722, 8186247
HMR_0708 | GO3P + H+ + NADPH -> 1-hexadecylglycerol-3-phosphate + NADP+ | cytosol | 2.3.1.42 | Gnpat [MGP_PahariEiJ_G0023312] | 2335525
HMR_7598 | 2-acyl-1-alkyl-sn-glycero-3-phosphate + H2O -> 1-alkyl-2-acylglycerol + Pi | cytosol | 3.1.3.4 | MGP_PahariEiJ_G0013760 or Plppr2 [MGP_PahariEiJ_G0014754] or Plpp1 [MGP_PahariEiJ_G0015966] or Lpin2 [MGP_PahariEiJ_G0020842] or Plpp5 [MGP_PahariEiJ_G0021396] or Lpin3 [MGP_PahariEiJ_G0026046] or Plppr4 [MGP_PahariEiJ_G0027023] or Plpp3 [MGP_PahariEiJ_G0028563] or Lpin1 [MGP_PahariEiJ_G0029382] or Plpp2 [MGP_PahariEiJ_G0030939] or Plppr3 [MGP_PahariEiJ_G0030959] | -
HMR_7600 | 1-alkyl-2-acylglycerol + CDP-choline -> 1-radyl-2-acyl-sn-glycero-3-phosphocholine + CMP + H+ | cytosol | 2.7.8.2 | Cept1 [MGP_PahariEiJ_G0026934] or Chpt1 [MGP_PahariEiJ_G0031376] | -
HMR_7615 | 1-radyl-2-acyl-sn-glycero-3-phosphocholine + H2O -> 1-organyl-2-lyso-sn-glycero-3-phosphocholine + H+ + fatty acid pool | cytosol | 3.1.1.4 | Pla2g2a [MGP_PahariEiJ_G0008431] or LOC110336749 [MGP_PahariEiJ_G0014135] or LOC110330079 [MGP_PahariEiJ_G0016175] or Pla2g3 [MGP_PahariEiJ_G0016880] or Pla2g6 [MGP_PahariEiJ_G0020013] or Pla2g4c [MGP_PahariEiJ_G0021068] or Pla2g1b [MGP_PahariEiJ_G0024207] or MGP_PahariEiJ_G0025600 or Pla2g4b [MGP_PahariEiJ_G0025601] or Pla2g4e [MGP_PahariEiJ_G0025604] or Pla2g4d [MGP_PahariEiJ_G0025605] or Pla2g4f [MGP_PahariEiJ_G0025606] or Pla2g12a [MGP_PahariEiJ_G0027078] or Pla2g4a [MGP_PahariEiJ_G0027920] or Pla2g2c [MGP_PahariEiJ_G0029027] or Pla2g2f [MGP_PahariEiJ_G0029028] or Pla2g2d [MGP_PahariEiJ_G0029029] or Pla2g5 [MGP_PahariEiJ_G0029030] or Pla2g2e [MGP_PahariEiJ_G0029031] or Plb1 [MGP_PahariEiJ_G0029279] or Pla2g12b [MGP_PahariEiJ_G0030759] | -
HMR_7614 | 1-organyl-2-lyso-sn-glycero-3-phosphocholine + acyl-CoA pool -> 1-radyl-2-acyl-sn-glycero-3-phosphocholine + CoA | cytosol | 2.3.1.23 | Lpcat1 [MGP_PahariEiJ_G0015783] or Lpcat3 [MGP_PahariEiJ_G0022604] or Lpcat2 [MGP_PahariEiJ_G0022973] or Lpcat4 [MGP_PahariEiJ_G0025528] | -
HMR_7604 | 1-alkenyl-2-acylglycerol + CDP-ethanolamine <-> CMP + H+ + O-1-alk-1-enyl-2-acyl-sn-glycero-3-phosphoethanolamine | cytosol | 2.7.8.1 | Cept1 [MGP_PahariEiJ_G0026934] or Selenoi [MGP_PahariEiJ_G0029326] | -
HMR_7603 | H2O + O-1-alk-1-enyl-2-acyl-sn-glycero-3-phosphoethanolamine -> 1-(1-alkenyl)-sn-glycero-3-phosphoethanolamine + H+ + fatty acid pool | cytosol | 3.1.1.4 | Pla2g2a [MGP_PahariEiJ_G0008431] or LOC110336749 [MGP_PahariEiJ_G0014135] or LOC110330079 [MGP_PahariEiJ_G0016175] or Pla2g3 [MGP_PahariEiJ_G0016880] or Pla2g6 [MGP_PahariEiJ_G0020013] or Pla2g4c [MGP_PahariEiJ_G0021068] or Pla2g1b [MGP_PahariEiJ_G0024207] or MGP_PahariEiJ_G0025600 or Pla2g4b [MGP_PahariEiJ_G0025601] or Pla2g4e [MGP_PahariEiJ_G0025604] or Pla2g4d [MGP_PahariEiJ_G0025605] or Pla2g4f [MGP_PahariEiJ_G0025606] or Pla2g12a [MGP_PahariEiJ_G0027078] or Pla2g4a [MGP_PahariEiJ_G0027920] or Pla2g2c [MGP_PahariEiJ_G0029027] or Pla2g2f [MGP_PahariEiJ_G0029028] or Pla2g2d [MGP_PahariEiJ_G0029029] or Pla2g5 [MGP_PahariEiJ_G0029030] or Pla2g2e [MGP_PahariEiJ_G0029031] or Plb1 [MGP_PahariEiJ_G0029279] or Pla2g12b [MGP_PahariEiJ_G0030759] | -
HMR_7602 | 1-(1-alkenyl)-sn-glycero-3-phosphoethanolamine + acyl-CoA pool -> CoA + O-1-alk-1-enyl-2-acyl-sn-glycero-3-phosphoethanolamine | cytosol | 2.3.1.23 | Lpcat1 [MGP_PahariEiJ_G0015783] or Lpcat3 [MGP_PahariEiJ_G0022604] or Lpcat2 [MGP_PahariEiJ_G0022973] or Lpcat4 [MGP_PahariEiJ_G0025528] | -
HMR_7605 | H2O + O-1-alk-1-enyl-2-acyl-sn-glycero-3-phosphoethanolamine -> 2-acyl-1-(1-alkenyl)-sn-glycero-3-phosphate + ethanolamine + H+ | cytosol | 3.1.4.4 | Pld3 [MGP_PahariEiJ_G0012654] or Pld2 [MGP_PahariEiJ_G0017769] or Pld1 [MGP_PahariEiJ_G0026338] or Pld4 [MGP_PahariEiJ_G0029916] | -
HMR_7606 | 1-(1-alkenyl)-sn-glycero-3-phosphoethanolamine + H2O -> 1-(1-alkenyl)-sn-glycerol + ethanolamine-phosphate + H+ | cytosol | 3.1.4.38 | Enpp6 [MGP_PahariEiJ_G0021505] | -
HMR_7607 | 1-(1-alkenyl)-sn-glycero-3-phosphoethanolamine + H+ + H2O -> 1-(1-alkenyl)-sn-glycero-3-phosphate + ethanolamine | cytosol | 3.1.4.39 | Enpp2 [MGP_PahariEiJ_G0019803] | -
HMR_7610 | 1-alkyl-2-acetyl-sn-glycerol + CDP-choline <-> 2-acetyl-1-alkyl-sn-glycero-3-phosphocholine + CMP + H+ | cytosol | 2.7.8.2 | Cept1 [MGP_PahariEiJ_G0026934] or Chpt1 [MGP_PahariEiJ_G0031376] | -
HMR_10061: fatty acyl-CoA reduction | 2 H+ + 2 NADPH + acyl-CoA pool -> CoA + 2 NADP+ + Hydroxy Alkyl Chain | peroxisome | - | Far1 [MGP_PahariEiJ_G0013554] or Far2 [MGP_PahariEiJ_G0022830] | -